Organism: Agreia pratensis. Proteins placed by automatic annotation (unreviewed entries).

Sub-pathway: UDP-alpha-D-glucuronate from UDP-alpha-D-glucose
Step 1 of 1: UDP-glucose 6-dehydrogenase (EC 1.1.1.22). Genes: SAMN06296010_0656 (A0A1X7IMA5)
  UDP-alpha-D-glucose + 2 NAD(+) + H2O = UDP-alpha-D-glucuronate + 2 NADH + 3 H(+) [RHEA:23596]

Pathway: UDP-alpha-D-glucuronate biosynthesis (nucleotide-sugar biosynthesis) in Agreia pratensis.
